EMBL GEMs Kangiella sediminilitoris KCTC 23892: Alanine and Aspartate Metabolism
Organism: Kangiella sediminilitoris KCTC 23892
6 reactions and 6 genes.
The model file names no subsystems; reactions are grouped by the subsystem or pathway that their identifiers have in BiGG, VMH, KEGG or MetaCyc, so a group may be only a fragment of its pathway.

1. Alanine racemase, EC 5.1.1.1
   L-Alanine ⇌ D-Alanine  (cytosol)
   Genes: WP_068992983.1

2. L-asparaginase, EC 3.5.1.38
   L-Asparagine + H2O → L-Aspartate + Ammonium  (periplasm)
   Genes: WP_068990805.1

3. L-asparaginase, EC 3.5.1.38
   L-Asparagine + H2O → L-Aspartate + Ammonium  (cytosol)
   Genes: WP_068989997.1 or WP_068990805.1

4. Asparagine synthase (glutamine-hydrolysing), EC 6.3.5.4
   L-Aspartate + ATP + L-Glutamine + H2O → AMP + L-Asparagine + L-Glutamate + H+ + Diphosphate  (cytosol)
   Genes: WP_068989297.1

5. Aspartate transaminase, EC 2.6.1.1
   2-Oxoglutarate + L-Aspartate ⇌ L-Glutamate + Oxaloacetate  (cytosol)
   Genes: WP_068991961.1

6. L-aspartate oxidase, EC 1.4.3.2
   L-Aspartate + H2O + O2 → Hydrogen peroxide + Ammonium + Oxaloacetate  (cytosol)
   Genes: WP_068992519.1